Pathway: Thiamine metabolism - Helicobacter pylori 26695
KEGG pathway heo00730
Organism: Helicobacter pylori 26695 (Prokaryotes > Bacteria > Campylobacterota > Helicobacter)
The steps and any description are KEGG's general ones. This genome's genes are matched to them by orthology.
Class: Metabolism > Metabolism of cofactors and vitamins

Thiamine salvage pathway, HMP/HET => TMP (module M00899, complete in this genome):
1. 5-(2-Hydroxyethyl)-4-methylthiazole => 4-Methyl-5-(2-phosphooxyethyl)thiazole. ATP + 5-(2-Hydroxyethyl)-4-methylthiazole <=> ADP + 4-Methyl-5-(2-phosphooxyethyl)thiazole (R04448, EC 2.7.1.50). Catalysed by hydroxyethylthiazole kinase: C694_04330.
2. New starting compound: 4-Amino-5-hydroxymethyl-2-methylpyrimidine => 4-Amino-2-methyl-5-(phosphooxymethyl)pyrimidine. ATP + 4-Amino-5-hydroxymethyl-2-methylpyrimidine <=> ADP + 4-Amino-2-methyl-5-(phosphooxymethyl)pyrimidine (R03471, EC 2.7.1.49). Catalysed by hydroxymethylpyrimidine/phosphomethylpyrimidine kinase: C694_04325.
3. 4-Amino-2-methyl-5-(phosphooxymethyl)pyrimidine => 4-Amino-5-hydroxymethyl-2-methylpyrimidine diphosphate. ATP + 4-Amino-2-methyl-5-(phosphooxymethyl)pyrimidine <=> ADP + 4-Amino-5-hydroxymethyl-2-methylpyrimidine diphosphate (R04509, EC 2.7.4.7). Catalysed by hydroxymethylpyrimidine/phosphomethylpyrimidine kinase: C694_04325.
4. 4-Amino-5-hydroxymethyl-2-methylpyrimidine diphosphate + 4-Methyl-5-(2-phosphooxyethyl)thiazole => Thiamin monophosphate. 4-Amino-5-hydroxymethyl-2-methylpyrimidine diphosphate + 4-Methyl-5-(2-phosphooxyethyl)thiazole <=> Diphosphate + Thiamin monophosphate (R03223, EC 2.5.1.3). Catalysed by thiamine-phosphate pyrophosphorylase: thiE (C694_04320).

Further reactions:
- 4-Amino-5-hydroxymethyl-2-methylpyrimidine diphosphate + 2-(2-Carboxy-4-methylthiazol-5-yl)ethyl phosphate => Thiamin monophosphate. 4-Amino-5-hydroxymethyl-2-methylpyrimidine diphosphate + 2-(2-Carboxy-4-methylthiazol-5-yl)ethyl phosphate <=> Thiamin monophosphate + Diphosphate + CO2 (R10712, EC 2.5.1.3). Catalysed by thiamine-phosphate pyrophosphorylase: thiE.
- Thiamine => Thiamin diphosphate. ATP + Thiamine <=> AMP + Thiamin diphosphate (R00619, EC 2.7.6.2). Catalysed by thiamine pyrophosphokinase: C694_06670.
- Thiamin diphosphate => Thiamin triphosphate. Thiamin diphosphate + ADP <=> Thiamin triphosphate + AMP (R11319, EC 2.7.4.3). Catalysed by adenylate kinase: adk (C694_03195).
- Thiamine => 4-Amino-5-hydroxymethyl-2-methylpyrimidine + 5-(2-Hydroxyethyl)-4-methylthiazole. Thiamine + H2O <=> 4-Amino-5-hydroxymethyl-2-methylpyrimidine + 5-(2-Hydroxyethyl)-4-methylthiazole + H+ (R02133, EC 3.5.99.2). Catalysed by thiaminase (transcriptional activator TenA): C694_06650.
- 4-Amino-5-aminomethyl-2-methylpyrimidine => 4-Amino-5-hydroxymethyl-2-methylpyrimidine. 4-Amino-5-aminomethyl-2-methylpyrimidine + H2O <=> 4-Amino-5-hydroxymethyl-2-methylpyrimidine + Ammonia (R09993, EC 3.5.99.2). Catalysed by thiaminase (transcriptional activator TenA): C694_06650.
- D-Glyceraldehyde 3-phosphate + Pyruvate => 1-Deoxy-D-xylulose 5-phosphate. Pyruvate + D-Glyceraldehyde 3-phosphate <=> 1-Deoxy-D-xylulose 5-phosphate + CO2 (R05636, EC 2.2.1.7). Catalysed by 1-deoxy-D-xylulose-5-phosphate synthase: C694_01795.
- [Enzyme]-cysteine + L-Cysteine => [Enzyme]-S-sulfanylcysteine. [Enzyme]-cysteine + L-Cysteine <=> [Enzyme]-S-sulfanylcysteine + L-Alanine (R07460, EC 2.8.1.7). Catalysed by cysteine desulfurase: C694_01110.

Modules complete in this genome:
- Thiamine salvage pathway, HMP/HET => TMP (M00899)
